Cell cycle organisation > cytokinesis > cell-plate formation > SNARE cell-plate vesicle fusion complex > R-SNARE component VAMP721/VAMP722
Spirodela polyrhiza, MapMan bin assignment (PLAZA 5.0)

Identifier: 13.4.2.3.4
Parent bin: Cell cycle organisation > cytokinesis > cell-plate formation > SNARE cell-plate vesicle fusion complex

Genes assigned to this bin (6):
Spipo13G0003200 Spipo3G0038000 Spipo18G0034800 Spipo25G0001400 Spipo8G0066900 Spipo9G0038000
